Chorismate biosynthesis in Synchytrium microbalum

Class: Metabolic intermediate biosynthesis. Proteins placed by automatic annotation (unreviewed entries).

Sub-pathway: chorismate from D-erythrose 4-phosphate and phosphoenolpyruvate
Step 1 of 7: 3-deoxy-7-phosphoheptulonate synthase (EC 2.5.1.54). Genes: SmJEL517_g02323 (A0A507C6U2)
  D-erythrose 4-phosphate + phosphoenolpyruvate + H2O = 7-phospho-2-dehydro-3-deoxy-D-arabino-heptonate + phosphate [RHEA:14717]
Step 6 of 7: 3-phosphoshikimate 1-carboxyvinyltransferase (EC 2.5.1.19); 3-dehydroquinate synthase (EC 4.2.3.4); 3-dehydroquinate dehydratase (EC 4.2.1.10); shikimate dehydrogenase (NADP(+)) (EC 1.1.1.25); shikimate kinase (EC 2.7.1.71). Genes: SmJEL517_g02883 (A0A507C915)
  3-phosphoshikimate + phosphoenolpyruvate = 5-O-(1-carboxyvinyl)-3-phosphoshikimate + phosphate [RHEA:21256]
  7-phospho-2-dehydro-3-deoxy-D-arabino-heptonate = 3-dehydroquinate + phosphate [RHEA:21968]
  3-dehydroquinate = 3-dehydroshikimate + H2O [RHEA:21096]
  shikimate + NADP(+) = 3-dehydroshikimate + NADPH + H(+) [RHEA:17737]
  shikimate + ATP = 3-phosphoshikimate + ADP + H(+) [RHEA:13121]
Step 7 of 7: chorismate synthase (EC 4.2.3.5). Genes: ARO2 (SmJEL517_g03783, A0A507BVB4)
  5-O-(1-carboxyvinyl)-3-phosphoshikimate = chorismate + phosphate [RHEA:21020]
